Organism: Paenibacillus psychroresistens. Proteins placed by automatic annotation (unreviewed entries).

Sub-pathway: malonyl-CoA from acetyl-CoA
Step 1 of 1: biotin carboxylase (EC 6.3.4.14). Genes: accC (EHS13_20545, A0A6B8RP07)
  N(6)-biotinyl-L-lysyl-[protein] + hydrogencarbonate + ATP = N(6)-carboxybiotinyl-L-lysyl-[protein] + ADP + phosphate + H(+) [RHEA:13501]
Step 1 of 1: acetyl-CoA carboxytransferase (EC 2.1.3.15). Genes: accA (EHS13_24390, A0A6B8RPR3), accD (EHS13_24395, A0A6B8RUJ8)
  N(6)-carboxybiotinyl-L-lysyl-[protein] + acetyl-CoA = N(6)-biotinyl-L-lysyl-[protein] + malonyl-CoA [RHEA:54728]

Pathway: malonyl-CoA biosynthesis (lipid metabolism) in Paenibacillus psychroresistens.
